Valine, leucine and isoleucine biosynthesis - Salarchaeum sp. JOR-1
KEGG pathway salr00290
Organism: Salarchaeum sp. JOR-1 (Prokaryotes > Archaea > Methanobacteriota > Salarchaeum)
The steps and any description are KEGG's general ones. This genome's genes are matched to them by orthology.
Class: Metabolism > Amino acid metabolism

Valine/isoleucine biosynthesis, pyruvate => valine / 2-oxobutanoate => isoleucine (module M00019, complete in this genome)
Step 1: Pyruvate => (S)-2-Acetolactate. (S)-2-Acetolactate + CO2 <=> 2 Pyruvate (R00226, EC 2.2.1.6). Catalysed by acetolactate synthase I/II/III large subunit: FQU85_08750, ilvB (FQU85_01065); acetolactate synthase I/III small subunit: ilvN (FQU85_01060).
Step 2: (S)-2-Acetolactate <=> 3-Hydroxy-3-methyl-2-oxobutanoic acid (R05071, EC 1.1.1.86). Catalysed by ketol-acid reductoisomerase: ilvC (FQU85_01055).
Step 3: 3-Hydroxy-3-methyl-2-oxobutanoic acid <=> (R)-2,3-Dihydroxy-3-methylbutanoate. (R)-2,3-Dihydroxy-3-methylbutanoate + NADP+ <=> 3-Hydroxy-3-methyl-2-oxobutanoic acid + NADPH + H+ (R04440, EC 1.1.1.86). Catalysed by ketol-acid reductoisomerase: ilvC.
Alternative to steps 2-3: (S)-2-Acetolactate => (R)-2,3-Dihydroxy-3-methylbutanoate. (R)-2,3-Dihydroxy-3-methylbutanoate + NADP+ <=> (S)-2-Acetolactate + NADPH + H+ (R04439, EC 1.1.1.86). Catalysed by ketol-acid reductoisomerase: ilvC.
Step 4: (R)-2,3-Dihydroxy-3-methylbutanoate => 3-Methyl-2-oxobutanoic acid. (R)-2,3-Dihydroxy-3-methylbutanoate <=> 3-Methyl-2-oxobutanoic acid + H2O (R04441, EC 4.2.1.9). Catalysed by dihydroxy-acid dehydratase: ilvD (FQU85_06740).
Step 5: 3-Methyl-2-oxobutanoic acid => L-Valine. L-Valine + 2-Oxoglutarate <=> 3-Methyl-2-oxobutanoic acid + L-Glutamate (R01214, EC 2.6.1.42). Catalysed by branched-chain amino acid aminotransferase: FQU85_01820, FQU85_05570.
Step 6: New starting compound: 2-Oxobutanoate => (S)-2-Aceto-2-hydroxybutanoate. Pyruvate + 2-Oxobutanoate <=> (S)-2-Aceto-2-hydroxybutanoate + CO2 (R08648, EC 2.2.1.6). Catalysed by acetolactate synthase I/II/III large subunit: FQU85_08750, ilvB; acetolactate synthase I/III small subunit: ilvN.
Step 7: (S)-2-Aceto-2-hydroxybutanoate <=> (R)-3-Hydroxy-3-methyl-2-oxopentanoate (R05069, EC 1.1.1.86). Catalysed by ketol-acid reductoisomerase: ilvC.
Step 8: (R)-3-Hydroxy-3-methyl-2-oxopentanoate <=> (R)-2,3-Dihydroxy-3-methylpentanoate. (R)-2,3-Dihydroxy-3-methylpentanoate + NADP+ <=> (R)-3-Hydroxy-3-methyl-2-oxopentanoate + NADPH + H+ (R05068, EC 1.1.1.86). Catalysed by ketol-acid reductoisomerase: ilvC.
Step 9: (R)-2,3-Dihydroxy-3-methylpentanoate => (S)-3-Methyl-2-oxopentanoic acid. (R)-2,3-Dihydroxy-3-methylpentanoate <=> (S)-3-Methyl-2-oxopentanoic acid + H2O (R05070, EC 4.2.1.9). Catalysed by dihydroxy-acid dehydratase: ilvD.
Step 10: (S)-3-Methyl-2-oxopentanoic acid => L-Isoleucine. L-Isoleucine + 2-Oxoglutarate <=> (S)-3-Methyl-2-oxopentanoic acid + L-Glutamate (R02199, EC 2.6.1.42). Catalysed by branched-chain amino acid aminotransferase: FQU85_01820, FQU85_05570.

Leucine biosynthesis, 2-oxoisovalerate => 2-oxoisocaproate (module M00432, complete in this genome)
Step 1: 3-Methyl-2-oxobutanoic acid + Acetyl-CoA => alpha-Isopropylmalate. alpha-Isopropylmalate + CoA <=> Acetyl-CoA + 3-Methyl-2-oxobutanoic acid + H2O (R01213, EC 2.3.3.13). Catalysed by 2-isopropylmalate synthase: FQU85_01070.
Step 2: alpha-Isopropylmalate <=> (2R,3S)-3-Isopropylmalate. alpha-Isopropylmalate <=> 2-Isopropylmaleate + H2O (R03968, EC 4.2.1.33). Catalysed by 3-isopropylmalate/(R)-2-methylmalate dehydratase large subunit: leuC (FQU85_01045); 3-isopropylmalate/(R)-2-methylmalate dehydratase small subunit: leuD (FQU85_01040). Then: (2R,3S)-3-Isopropylmalate <=> 2-Isopropylmaleate + H2O (R04001, EC 4.2.1.33). Catalysed by 3-isopropylmalate/(R)-2-methylmalate dehydratase large subunit: leuC; 3-isopropylmalate/(R)-2-methylmalate dehydratase small subunit: leuD.
Step 3: (2R,3S)-3-Isopropylmalate => 4-Methyl-2-oxopentanoate. (2R,3S)-3-Isopropylmalate + NAD+ <=> (2S)-2-Isopropyl-3-oxosuccinate + NADH + H+ (R04426, EC 1.1.1.85). Catalysed by 3-isopropylmalate dehydrogenase: FQU85_01035. Then: 4-Methyl-2-oxopentanoate + CO2 <=> (2S)-2-Isopropyl-3-oxosuccinate (R01652). Non-enzymatic.

Isoleucine biosynthesis, pyruvate => 2-oxobutanoate (module M00535, partly present)
Step 1: Pyruvate => (R)-2-Methylmalate. Reaction R07399. No gene is listed for this step.
Step 2: (R)-2-Methylmalate => 2-Methylmaleate. (R)-2-Methylmalate <=> 2-Methylmaleate + H2O (R03896, EC 4.2.1.35). Catalysed by 3-isopropylmalate/(R)-2-methylmalate dehydratase large subunit: leuC; 3-isopropylmalate/(R)-2-methylmalate dehydratase small subunit: leuD.
Step 3: 2-Methylmaleate => D-erythro-3-Methylmalate. 2-Methylmaleate + H2O <=> D-erythro-3-Methylmalate (R03898, EC 4.2.1.35). Catalysed by 3-isopropylmalate/(R)-2-methylmalate dehydratase large subunit: leuC; 3-isopropylmalate/(R)-2-methylmalate dehydratase small subunit: leuD.
Step 4: D-erythro-3-Methylmalate => 2-Oxobutanoate. 2-Oxobutanoate + CO2 + NADH + H+ <=> D-erythro-3-Methylmalate + NAD+ (R00994, EC 1.1.1.85). Catalysed by 3-isopropylmalate dehydrogenase: FQU85_01035.

Further reactions
L-Threonine => 2-Oxobutanoate. L-Threonine <=> 2-Oxobutanoate + Ammonia (R00996, EC 4.3.1.19). Catalysed by threonine dehydratase: FQU85_05650.
L-Leucine <=> 4-Methyl-2-oxopentanoate. L-Leucine + 2-Oxoglutarate <=> 4-Methyl-2-oxopentanoate + L-Glutamate (R01090, EC 2.6.1.42). Catalysed by branched-chain amino acid aminotransferase: FQU85_01820, FQU85_05570.

Modules complete in this genome
Valine/isoleucine biosynthesis, pyruvate => valine / 2-oxobutanoate => isoleucine (M00019)
Isoleucine biosynthesis, threonine => 2-oxobutanoate => isoleucine (M00570)
Leucine biosynthesis, 2-oxoisovalerate => 2-oxoisocaproate (M00432)
